Pathway: Atrazine degradation - Pseudomonas izuensis
KEGG pathway piz00791
Organism: Pseudomonas izuensis (Prokaryotes > Bacteria > other Gammaproteobacteria > Pseudomonas)
Genes are placed on KEGG's reference pathway by orthology. The organism may not use every step.
Class: Metabolism > Xenobiotics biodegradation and metabolism

[Reactions]
Urea => CO2. Urea + H2O <=> CO2 + 2 Ammonia (R00131, EC 3.5.1.5). Catalysed by urease subunit alpha: ureC (LAB08_R05420); urease subunit beta: LAB08_R05430; urease subunit gamma: ureA (LAB08_R05460).
Urea => Urea-1-carboxylate. ATP + Urea + HCO3- <=> ADP + Orthophosphate + Urea-1-carboxylate (R00774, EC 6.3.4.6). Catalysed by urea/guanidine carboxylase: uca (LAB08_R12570).
Urea-1-carboxylate => CO2. Urea-1-carboxylate + H2O <=> 2 CO2 + 2 Ammonia (R00005, EC 3.5.1.54). Catalysed by allophanate hydrolase: atzF (LAB08_R12560).
Urea => HCO3-. Urea + 2 H2O <=> HCO3- + 2 Ammonia (R13420, EC 3.5.1.5). Catalysed by urease subunit alpha: ureC; urease subunit beta: LAB08_R05430; urease subunit gamma: ureA.
ATP + Guanidine + HCO3- <=> ADP + Orthophosphate + Carboxyguanidine (R13626, EC 6.3.4.26). Catalysed by urea/guanidine carboxylase: uca.
